Amino acids and related molecules in Nitrospiraceae bacterium
Subsystem of Nitrospiraceae bacterium isolate NOB02 (Dengtongchu/Genome-metabolic-model), a genome-scale metabolic model of Nitrospiraceae bacterium. It holds 12 reactions and 6 genes.
The model file names no subsystems; reactions are grouped by the subsystem or pathway that their identifiers have in BiGG, VMH, KEGG or MetaCyc, so a group may be only a fragment of its pathway.

1. 3 hydroxyisobutyryl CoA hydrolase, EC 3.1.2.4
   H2O + S 3 Hydroxyisobutyryl CoA C25H38N7O18P3S => 3-Hydroxy-2-methylpropanoate + CoA + 2 H+  (cytosol)
   MetaNetX MNXR137943

2. 3 hydroxyisobutyrate dehydrogenase
   3-Hydroxy-2-methylpropanoate + NAD+ => 2-Methyl-3-oxopropanoate + H+ + NADH  (cytosol)
   Genes: MEX5282077_1
   MetaNetX MNXR100632

3. L amino acid ligase  L glycine L glycine
   ATP + 2 Glycine => ADP + Glycylglycine + H+ + Phosphate  (cytosol)
   MetaNetX MNXR100956

4. Ornithine carbamoyltransferase, EC 2.1.3.3
   Carbamoyl phosphate + L Ornithine <=> L-Citrulline + H+ + Phosphate  (cytosol)
   Genes: MEX5280520_1
   Rhea 19513, 19514; KEGG R01398; MetaNetX MNXR102137

5. Phosphoribosyl AMP cyclohydrolase, EC 3.5.4.19
   H2O + 1-(5-Phosphoribosyl)-AMP => 1-(5-Phosphoribosyl)-5-[(5-phosphoribosylamino)methylideneamino]imidazole-4-carboxamide  (cytosol)
   Genes: MEX5283274_1
   Rhea 20049, 20050; KEGG R04037; MetaNetX MNXR103154

6. 5 deoxyribos 5 ylhomocysteinase, EC 4.4.1.21
   H2O + S-Ribosyl-L-homocysteine => L-Homocysteine + D-Ribose  (cytosol)
   MetaNetX MNXR104027

7. Sulfinoalanine decarboxylase, EC 4.1.1.15, 4.1.1.29
   L-Cysteate + H+ => CO2 + Taurine  (cytosol)
   Rhea 25221, 25222; KEGG R01682; MetaNetX MNXR101032

8. 2 keto 4 methylthiobutyrate transamination
   2-keto-4-methylthiobutyrate + L-Aspartate => L-Methionine + Oxaloacetate  (cytosol)
   Genes: MEX5280547_1
   MetaNetX MNXR105129

9. L methionine S oxide reductase  H2O2
   Hydrogen peroxide + L-Methionine => H2O + L Methionine S oxide  (cytosol)
   Genes: MEX5283093_1
   MetaNetX MNXR101479

10. L methionine S oxide reductase  trdrd, EC 1.8.4.13, 1.8.4.14
   L Methionine S oxide + Reduced thioredoxin => H2O + L-Methionine + Oxidized thioredoxin  (cytosol)
   Genes: MEX5283093_1
   KEGG R02025; MetaNetX MNXR101484

11. Histidinol phosphate transaminase, EC 2.6.1.9
   L-Glutamate + 3-(Imidazol-4-yl)-2-oxopropyl phosphate <=> 2-Oxoglutarate + L-Histidinol phosphate  (cytosol)
   Genes: MEX5281781_1
   Rhea 23744, 23745; KEGG R03243; MetaNetX MNXR95852

12. Ornithine transaminase, EC 2.6.1.13
   2-Oxoglutarate + L Ornithine => L-Glutamate 5-semialdehyde + L-Glutamate  (cytosol)
   Rhea 25160, 25161; KEGG R00667; MetaNetX MNXR102220

Genes: MEX5282077_1, MEX5281781_1, MEX5283093_1, MEX5280520_1, MEX5283274_1, MEX5280547_1